Organism: Medicago truncatula
Source: MapMan bin assignment (PLAZA 5.0)

Genes assigned to this bin (3):
- Medtr4g049650
- Medtr8g088800
- Medtr8g088840

MapMan bin: Cell cycle organisation > mitosis and meiosis > chromosome segregation > kinetochore proteins > NDC80 outer kinetochore complex > component NUF2
Identifier: 13.3.2.3.2.2
Parent bin: Cell cycle organisation > mitosis and meiosis > chromosome segregation > kinetochore proteins > NDC80 outer kinetochore complex
